EMBL GEMs Collinsella bouchesdurhonensis Marseille P3296: Pentose phosphate pathway
Organism: Collinsella bouchesdurhonensis Marseille P3296
8 reactions and 9 genes.
The model file names no subsystems; reactions are grouped by the subsystem or pathway that their identifiers have in BiGG, VMH, KEGG or MetaCyc, so a group may be only a fragment of its pathway.

1. 2-dehydro-3-deoxy-phosphogluconate aldolase (EDA), EC 4.1.2.55
   2-Dehydro-3-deoxy-D-gluconate 6-phosphate => Glyceraldehyde 3-phosphate + Pyruvate  (cytosol)
   Genes: WP_075843678.1

2. Transaldolase (TALA), EC 2.2.1.2
   Glyceraldehyde 3-phosphate + Sedoheptulose 7-phosphate <=> D-Erythrose 4-phosphate + D-Fructose 6-phosphate  (cytosol)
   Genes: BQ9843_RS06295

3. Sedoheptulose 1,7-bisphosphate D-glyceraldehyde-3-phosphate-lyase (FBA3), EC 4.1.2.13
   Sedoheptulose 1,7-bisphosphate <=> Dihydroxyacetone phosphate + D-Erythrose 4-phosphate  (cytosol)
   Genes: WP_040219675.1 or BQ9843_RS01190

4. Transketolase (TKT2), EC 2.2.1.1
   D-Erythrose 4-phosphate + D-Xylulose 5-phosphate <=> D-Fructose 6-phosphate + Glyceraldehyde 3-phosphate  (cytosol)
   Genes: BQ9843_RS06550 and BQ9843_RS06555

5. Transketolase (TKT1), EC 2.2.1.1
   Alpha-D-Ribose 5-phosphate + D-Xylulose 5-phosphate <=> Glyceraldehyde 3-phosphate + Sedoheptulose 7-phosphate  (cytosol)
   Genes: BQ9843_RS06550 and BQ9843_RS06555

6. Phosphogluconate dehydrogenase (GND), EC 1.1.1.44
   6-Phospho-D-gluconate + Nicotinamide adenine dinucleotide phosphate => CO2 + Nicotinamide adenine dinucleotide phosphate - reduced + D-Ribulose 5-phosphate  (cytosol)
   Genes: WP_083647860.1

7. Ribulose 5-phosphate 3-epimerase (RPE), EC 5.1.3.1
   D-Ribulose 5-phosphate <=> D-Xylulose 5-phosphate  (cytosol)
   Genes: rpe

8. Ribose-5-phosphate isomerase (RPI), EC 5.3.1.6
   Alpha-D-Ribose 5-phosphate <=> D-Ribulose 5-phosphate  (cytosol)
   Genes: rpiB